One subsystem of AGORA2 Eubacterium brachy ATCC 33089, a genome-scale metabolic model of Eubacterium brachy ATCC 33089, version 2.01: 5 reactions and 1 gene.

reaction | equation | compartment | EC | gene rule | PMID
Cobinamide adenyltransferase | ATP + Cobinamide + H+ ⇌ Adenosyl cobinamide + triphosphate(5-) | cytosol | 2.5.1.17 | - | -
Adenosyl cobinamide kinase | Adenosyl cobinamide + ATP → Adenosyl cobinamide phosphate + ADP + H+ | cytosol | 2.7.1.156 | - | -
Adenosyl cobinamide phosphate guanyltransferase | Adenosyl cobinamide phosphate + GTP + H+ → Adenosine-GDP-cobinamide + Diphosphate | cytosol | 2.7.1.156 | - | -
Adenosylcobalamin 5-phosphate synthase | Adenosine-GDP-cobinamide + N1-(alpha-D-ribosyl)-5,6-dimethylbenzimidazole → Adenosylcobalamin + GMP + H+ | cytosol | 3.1.3.73 | - | -
alpha-ribazole 5-phosphate phosphatase | N1-(5-Phospho-alpha-D-ribosyl)-5,6-dimethylbenzimidazole + H2O → phosphate + N1-(alpha-D-ribosyl)-5,6-dimethylbenzimidazole | cytosol | 3.1.3.- | g.209880.CDS.854 | -

Subsystem: Vitamin B12 metabolism